Organism: Rattus norvegicus (translated from human by orthology)
Evidence: text mining, prediction, high-throughput screens or automatic expansion of pathway diagrams; not curated as such by hand

Text-mined or predicted regulation:
- Foxo1 (Forkhead box protein O1) represses transcription of [this gene product] [TFactS, DoRothEA confidence D; PMID 17609436]
- Transcription factors without a cited paper, each regulates transcription of [this gene product]: A0A8I5ZMQ8, Egr1, Ets1, Fos, Foxa1, Tfap2c, Zfp263 [PAZAR, DoRothEA confidence D]; A6IHU9, Hnf4a [HOCOMOCO, PAZAR, DoRothEA confidence C]; E2f2 [ARACNe-GTEx, RegNetwork, TRED, DoRothEA confidence D]; Fosl1, Fosl2, Jund [ENCODE-proximal]; Spi1 [ENCODE-proximal, PAZAR, DoRothEA confidence D]

Target: A6JH03
Identifier: A6JH03